Pentose phosphate pathway in Hyaloscypha variabilis F

Class: Carbohydrate degradation. Proteins placed by automatic annotation (unreviewed entries).

Sub-pathway: D-ribose 5-phosphate from D-ribulose 5-phosphate (non-oxidative stage)
Step 1 of 1: ribose-5-phosphate isomerase (EC 5.3.1.6). Genes: L207DRAFT_520061 (A0A2J6QWC7)
  aldehydo-D-ribose 5-phosphate = D-ribulose 5-phosphate [RHEA:14657]

Sub-pathway: D-glyceraldehyde 3-phosphate and beta-D-fructose 6-phosphate from D-ribose 5-phosphate and D-xylulose 5-phosphate (non-oxidative stage)
Step 2 of 3: transaldolase (EC 2.2.1.2). Genes: L207DRAFT_519918 (A0A2J6QX35), L207DRAFT_147902 (A0A2J6R5U3), L207DRAFT_569963 (A0A2J6RA97)
  D-sedoheptulose 7-phosphate + D-glyceraldehyde 3-phosphate = D-erythrose 4-phosphate + beta-D-fructose 6-phosphate [RHEA:17053]

Sub-pathway: D-ribulose 5-phosphate from D-glucose 6-phosphate (oxidative stage)
Step 1 of 3: glucose-6-phosphate dehydrogenase (NADP(+)) (EC 1.1.1.49); glucose-6-phosphate dehydrogenase [NAD(P)(+)] (EC 1.1.1.363). Genes: L207DRAFT_548956 (A0A2J6QY42)
  D-glucose 6-phosphate + NADP(+) = 6-phospho-D-glucono-1,5-lactone + NADPH + H(+) [RHEA:15841]
Step 2 of 3: 6-phosphogluconolactonase (EC 3.1.1.31). Genes: L207DRAFT_82302 (A0A2J6RD89)
  6-phospho-D-glucono-1,5-lactone + H2O = 6-phospho-D-gluconate + H(+) [RHEA:12556]
Step 3 of 3: phosphogluconate dehydrogenase (NADP(+)-dependent, decarboxylating) (EC 1.1.1.44). Genes: L207DRAFT_518499 (A0A2J6R241), L207DRAFT_629906 (A0A2J6S3W4)
  6-phospho-D-gluconate + NADP(+) = D-ribulose 5-phosphate + CO2 + NADPH [RHEA:10116]

Sub-pathway: D-xylulose 5-phosphate from D-ribulose 5-phosphate (non-oxidative stage)
Step 1 of 1: ribulose-phosphate 3-epimerase (EC 5.1.3.1). Genes: L207DRAFT_429623 (A0A2J6RKL4)
  D-ribulose 5-phosphate = D-xylulose 5-phosphate [RHEA:13677]
